Glycine cleavage in Paraliobacillus zengyii X-1125

Genome GCF_003268595.1 (Bacilli); 5 of 5 orthologous groups present.

- GcvP1, Glycine cleavage system protein P (pyridoxal-binding), N-terminal domain (COG0403; EC 1.4.4.2): DM447_RS11175 (WP_112181292.1, 448 aa)
- GcvP2, Glycine cleavage system protein P (pyridoxal-binding), C-terminal domain (COG1003; EC 1.4.4.2): DM447_RS11170 (WP_112181291.1, 485 aa)
- GcvT, Glycine cleavage system protein T (aminomethyltransferase) (COG0404; EC 2.1.2.10): DM447_RS11180 (WP_112181293.1, 367 aa)
- GcvH, Glycine cleavage system protein H (lipoate-binding) (COG0509): DM447_RS13760 (WP_112181765.1, 128 aa)
- Lpd, Dihydrolipoyl dehydrogenase (COG1249; EC 1.8.1.4): DM447_RS08010 (WP_112180720.1, 469 aa), DM447_RS10975 (WP_112181261.1, 474 aa)
